BFSP1: predicted functional interactions
Reactome functional interaction network. Organism: Homo sapiens.

- BFSP1 has a predicted functional interaction (classifier score) with BFSP2 (0.93), KRT31 (0.92).